Organism: Roseomonas mucosa. Proteins placed by automatic annotation (unreviewed entries).

Sub-pathway: L-serine from 3-phospho-D-glycerate
Step 2 of 3: phosphoserine transaminase (EC 2.6.1.52). Genes: APZ41_010605 (A0A1S8D632)
  O-phospho-L-serine + 2-oxoglutarate = 3-phosphooxypyruvate + L-glutamate [RHEA:14329]
Step 3 of 3: phosphoserine phosphatase (EC 3.1.3.3). Genes: APZ41_001140 (A0A1S8DA00)
  O-phospho-L-serine + H2O = L-serine + phosphate [RHEA:21208]
  O-phospho-D-serine + H2O = D-serine + phosphate [RHEA:24873]

Pathway: L-serine biosynthesis (amino-acid biosynthesis) in Roseomonas mucosa.
